# Acarbose and validamycin biosynthesis - Paenibacillus borealis
KEGG pathway pbd00525
Organism: Paenibacillus borealis (Prokaryotes > Bacteria > Bacilli > Paenibacillus)
Projected from a reference pathway through KEGG orthologs, so not all of it need apply to this organism.
Class: Metabolism > Biosynthesis of other secondary metabolites

[Reactions]
  D-Glucose 1-phosphate => dTDP-glucose. dTTP + D-Glucose 1-phosphate <=> Diphosphate + dTDP-glucose (R02328, EC 2.7.7.24). Catalysed by glucose-1-phosphate thymidylyltransferase: PBOR_28915, PBOR_35825.
  dTDP-glucose => dTDP-4-oxo-6-deoxy-D-glucose. dTDP-glucose <=> dTDP-4-oxo-6-deoxy-D-glucose + H2O (R06513, EC 4.2.1.46). Catalysed by dTDP-glucose 4,6-dehydratase: PBOR_28905, PBOR_33130.
